A KEGG organism pathway
Organism: Lysinibacillus irui (Prokaryotes > Bacteria > Bacilli > Lysinibacillus)
Projected from a reference pathway through KEGG orthologs, so not all of it need apply to this organism.
Only part of this genome's gene assignments is listed here.

[Genes]
folA (OU989_10400): type 3 dihydrofolate reductase [K00287; EC 1.5.1.3]
metH (OU989_19690): methionine synthase [K00548; EC 2.1.1.13]
OU989_10225: thymidylate synthase [K00560; EC 2.1.1.45]
OU989_02580: serine hydroxymethyltransferase [K00600; EC 2.1.2.1]
OU989_14570: 5-formyltetrahydrofolate cyclo-ligase [K01934; EC 6.3.3.2]

Name of this pathway: Folate transport and metabolism - Lysinibacillus irui
KEGG pathway liu04981
Class: Organismal Systems > Digestive system
